Amino sugar and nucleotide sugar metabolism in Kluyveromyces lactis
Subsystem of ecModel_batch_curated (Yeast-Species-GEMs, ec_Kluyveromyces_lactis_GEM), a genome-scale metabolic model of Kluyveromyces lactis. It holds 33 reactions and 21 genes.

1. galactokinase (No1) (r_0458No1)
   ATP + D-galactose + 4.9781e-06 prot_P09608 => ADP + alpha-D-galactose 1-phosphate + H+  (cytoplasm)
   Genes: GAL1 [GAL1_KLULA]

2. galactose-1-phosphate uridylyltransferase (No1) (r_0459No1)
   alpha-D-galactose 1-phosphate + H+ + UTP + 2.8144e-07 prot_P09580 => diphosphate + UDP-D-galactose  (cytoplasm)
   Genes: GAL7 [GAL7_KLULA]

3. UDPglucose 4-epimerase (reversible) (No1) (r_1070_REVNo1)
   UDP-D-galactose + 1.0684e-07 prot_P09609 => UDP-D-glucose  (cytoplasm)
   Genes: GAL10 [GAL10_KLULA]

4. UDPglucose 4-epimerase (No1) (r_1070No1)
   UDP-D-glucose + 1.0684e-07 prot_P09609 => UDP-D-galactose  (cytoplasm)
   Genes: GAL10 [GAL10_KLULA]

5. UDPglucose--hexose-1-phosphate uridylyltransferase (reversible) (No1) (r_1071_REVNo1)
   D-glucose 1-phosphate + UDP-D-galactose + 2.8144e-07 prot_P09580 => alpha-D-galactose 1-phosphate + UDP-D-glucose  (cytoplasm)
   Genes: GAL7 [GAL7_KLULA]

6. UDPglucose--hexose-1-phosphate uridylyltransferase (No1) (r_1071No1)
   alpha-D-galactose 1-phosphate + UDP-D-glucose + 2.8144e-07 prot_P09580 => D-glucose 1-phosphate + UDP-D-galactose  (cytoplasm)
   Genes: GAL7 [GAL7_KLULA]

7. phosphoglucomutase (reversible) (r_0888_REV), EC 5.4.2.2
   D-glucose 1-phosphate => D-glucose 6-phosphate  (cytoplasm)
   Genes: PGM2 [YMR105C] or KLLA0_B12694g [Q6CVE3_KLULA]

8. phosphoglucomutase (r_0888), EC 5.4.2.2
   D-glucose 6-phosphate => D-glucose 1-phosphate  (cytoplasm)
   Genes: PGM2 [YMR105C] or KLLA0_B12694g [Q6CVE3_KLULA]

9. UTP-glucose-1-phosphate uridylyltransferase (No1) (r_1084No1)
   D-glucose 1-phosphate + H+ + UTP + 2.9728e-06 prot_Q6CIL7 => diphosphate + UDP-D-glucose  (cytoplasm)
   Genes: KLLA0_F25652g [Q6CIL7_KLULA]

10. UTP-glucose-1-phosphate uridylyltransferase (reversible) (No1) (r_1084_REVNo1)
   diphosphate + UDP-D-glucose + 4.3745e-05 prot_Q6CIL7 => D-glucose 1-phosphate + H+ + UTP  (cytoplasm)
   Genes: KLLA0_F25652g [Q6CIL7_KLULA]

11. UDP-N-acetylglucosamine diphosphorylase (r_1069), EC 2.7.7.23
   H+ + N-acetyl-alpha-D-glucosamine 1-phosphate + UTP => diphosphate + UDP-N-acetyl-alpha-D-glucosamine  (cytoplasm)
   Genes: QRI1 [Q6CPW6_KLULA]

12. chitin synthase (r_0272), EC 2.4.1.16
   UDP-N-acetyl-alpha-D-glucosamine => chitin + H+ + UDP  (cytoplasm)
   Genes: CHS3 [Q6CS67_KLULA] or CHS2 [YBR038W] or CHS1 [Q6CJ68_KLULA]

13. chitin deacetylase (r_0271), EC 3.5.1.41
   chitin [cytoplasm] + H2O [cytoplasm] => acetate [cytoplasm] + chitosan [cell envelope] + H+ [cytoplasm]
   Genes: CDA1 [YLR307W] or KLLA0_C17226g [Q6CSW9_KLULA]

14. UDP-N-acetylglucosamine diphosphorylase (reversible) (r_1069_REV), EC 2.7.7.23
   diphosphate + UDP-N-acetyl-alpha-D-glucosamine => H+ + N-acetyl-alpha-D-glucosamine 1-phosphate + UTP  (cytoplasm)
   Genes: QRI1 [Q6CPW6_KLULA]

15. phosphoacetylglucosamine mutase (reversible) (No1) (r_0882_REVNo1)
   N-acetyl-alpha-D-glucosamine 1-phosphate + 9.4482e-05 prot_Q6CSH9 => N-acetyl-D-glucosamine 6-phosphate  (cytoplasm)
   Genes: PCM1 [Q6CSH9_KLULA]

16. phosphoacetylglucosamine mutase (No1) (r_0882No1)
   N-acetyl-D-glucosamine 6-phosphate + 9.4482e-05 prot_Q6CSH9 => N-acetyl-alpha-D-glucosamine 1-phosphate  (cytoplasm)
   Genes: PCM1 [Q6CSH9_KLULA]

17. N-acetylglucosamine-6-phosphate synthase (reversible) (No1) (r_0760_REVNo1)
   CoA + H+ + N-acetyl-D-glucosamine 6-phosphate + 7.3099e-06 prot_Q6CRN3 => acetyl-CoA + alpha-D-glucosamine 6-phosphate  (cytoplasm)
   Genes: GNA1 [Q6CRN3_KLULA]

18. N-acetylglucosamine-6-phosphate synthase (No1) (r_0760No1)
   acetyl-CoA + alpha-D-glucosamine 6-phosphate + 7.3099e-06 prot_Q6CRN3 => CoA + H+ + N-acetyl-D-glucosamine 6-phosphate  (cytoplasm)
   Genes: GNA1 [Q6CRN3_KLULA]

19. phosphoglucosamine mutase (reversible) (No1) (r_0890_REVNo1)
   alpha-D-glucosamine 6-phosphate + 9.4482e-05 prot_Q6CSH9 => alpha-D-glucosamine 1-phosphate  (cytoplasm)
   Genes: PCM1 [Q6CSH9_KLULA]

20. phosphoglucosamine mutase (No1) (r_0890No1)
   alpha-D-glucosamine 1-phosphate + 9.4482e-05 prot_Q6CSH9 => alpha-D-glucosamine 6-phosphate  (cytoplasm)
   Genes: PCM1 [Q6CSH9_KLULA]

21. glucose-6-phosphate isomerase (No1) (r_0467No1)
   D-glucose 6-phosphate + 2.7778e-07 prot_P12341 => D-fructose 6-phosphate  (cytoplasm)
   Genes: PGI1 [G6PI_KLULA]

22. glutamine-fructose-6-phosphate transaminase (r_0477), EC 2.6.1.16
   D-fructose 6-phosphate + L-glutamine => alpha-D-glucosamine 6-phosphate + L-glutamate  (cytoplasm)
   Genes: GFA1 [Q6CK47_KLULA]

23. glucose-6-phosphate isomerase (reversible) (No1) (r_0467_REVNo1)
   D-fructose 6-phosphate + 4.2735e-07 prot_P12341 => D-glucose 6-phosphate  (cytoplasm)
   Genes: PGI1 [G6PI_KLULA]

24. mannose-6-phosphate isomerase (reversible) (No1) (r_0723_REVNo1)
   D-fructose 6-phosphate + 1.9701e-06 prot_Q6CQW4 => D-mannose 6-phosphate  (cytoplasm)
   Genes: PMI40 [Q6CQW4_KLULA]

25. mannose-6-phosphate isomerase (No1) (r_0723No1)
   D-mannose 6-phosphate + 1.3889e-05 prot_Q6CQW4 => D-fructose 6-phosphate  (cytoplasm)
   Genes: PMI40 [Q6CQW4_KLULA]

26. phosphomannomutase (reversible) (No1) (r_0902_REVNo1)
   D-mannose 6-phosphate + 2.775e-05 prot_F2Z6D6 => D-mannose 1-phosphate  (cytoplasm)
   Genes: SEC53 [F2Z6D6_KLULA]

27. mannose-1-phosphate guanylyltransferase (No1) (r_0722No1)
   D-mannose 1-phosphate + GTP + H+ + 1.418e-06 prot_Q70SJ2 => diphosphate + GDP-alpha-D-mannose  (cytoplasm)
   Genes: PSA1 [MPG1_KLULA]

28. phosphomannomutase (No1) (r_0902No1)
   D-mannose 1-phosphate + 6.3131e-05 prot_F2Z6D6 => D-mannose 6-phosphate  (cytoplasm)
   Genes: SEC53 [F2Z6D6_KLULA]

29. hexokinase (D-fructose:ATP) (No1) (r_0533No1)
   ATP + D-fructose + 4.4587e-06 prot_P33284 => ADP + D-fructose 6-phosphate + H+  (cytoplasm)
   Genes: HXK2 [HXK_KLULA]

30. hexokinase (D-glucose:ATP) (No1) (r_0534No1)
   ATP + D-glucose + 0.00016633 prot_P33284 => ADP + D-glucose 6-phosphate + H+  (cytoplasm)

31. hexokinase (D-mannose:ATP) (No1) (r_0535No1)
   ATP + D-mannose + 4.4587e-06 prot_P33284 => ADP + D-mannose 6-phosphate + H+  (cytoplasm)
   Genes: HXK2 [HXK_KLULA]

32. phosphopentomutase (r_0907), EC 5.4.2.2, 5.4.2.7
   alpha-D-ribose 1-phosphate(2-) => ribose-5-phosphate  (cytoplasm)
   Genes: KLLA0_B12694g [Q6CVE3_KLULA] or PGM2 [YMR105C] or PRM15 [Q6CSF0_KLULA]

33. phosphopentomutase (reversible) (r_0907_REV), EC 5.4.2.2, 5.4.2.7
   ribose-5-phosphate => alpha-D-ribose 1-phosphate(2-)  (cytoplasm)
   Genes: KLLA0_B12694g [Q6CVE3_KLULA] or PGM2 [YMR105C] or PRM15 [Q6CSF0_KLULA]

Genes: CDA1, KLLA0_C17226g, CHS3, CHS2, CHS1, GFA1, PGM2, KLLA0_B12694g, PRM15, QRI1, GAL1, GAL7, PGI1, HXK2, PSA1, PMI40, GNA1, PCM1, SEC53, GAL10, KLLA0_F25652g